Organism: Nosema bombycis CQ1. Proteins placed by automatic annotation (unreviewed entries).

Other members. Genes: HISX (NBO_160g0002, R0KQX6)

Pathway: L-histidine biosynthesis (amino-acid biosynthesis) in Nosema bombycis CQ1.
